Organism: Methanolobus zinderi DSM 21339, genome GCF_013388255.1 (Euryarchaeota); 11 of 18 orthologous groups of one pathway present.

- OxdD, Oxalate decarboxylase/archaeal phosphoglucose isomerase (COG2140; EC 5.3.1.9): HWN40_RS11435 (WP_176965853.1, 243 aa)
  alpha-D-glucose 6-phosphate = beta-D-fructose 6-phosphate
- RbsK, 6-phosphofructokinase, ribokinase family (COG0524; EC 2.7.1.11): HWN40_RS07890 (WP_176965223.1, 299 aa), HWN40_RS11890 (WP_281361438.1, 298 aa)
  beta-D-fructose 6-phosphate + ATP = beta-D-fructose 1,6-bisphosphate + ADP + H(+)
- Pfk2, ADP-dependent 6-phosphofructokinase (COG4809; EC 2.7.1.146): HWN40_RS02795 (WP_176964329.1, 495 aa), HWN40_RS02800 (WP_176964330.1, 455 aa)
  beta-D-fructose 6-phosphate + ADP = beta-D-fructose 1,6-bisphosphate + AMP + H(+)
- FbaB, Fructose bisphosphate aldolase, class IA (COG1830; EC 4.1.2.13): HWN40_RS01580 (WP_176964112.1, 263 aa), HWN40_RS01705 (WP_176964134.1, 265 aa), HWN40_RS02565 (WP_176964288.1, 307 aa)
  beta-D-fructose 1,6-bisphosphate = D-glyceraldehyde 3-phosphate + dihydroxyacetone phosphate
- TpiA, Triosephosphate isomerase (COG0149; EC 5.3.1.1): HWN40_RS01680 (WP_176964129.1, 222 aa)
  D-glyceraldehyde 3-phosphate = dihydroxyacetone phosphate
- GapA, Glyceraldehyde-3-phosphate dehydrogenase (COG0057; EC 1.2.1.12): HWN40_RS08190 (WP_176965276.1, 335 aa)
  D-glyceraldehyde 3-phosphate + phosphate + NAD(+) = (2R)-3-phospho-glyceroyl phosphate + NADH + H(+)
- Pgk, 3-phosphoglycerate kinase (COG0126; EC 2.7.2.3): HWN40_RS02695 (WP_246276013.1, 410 aa)
  (2R)-3-phosphoglycerate + ATP = (2R)-3-phospho-glyceroyl phosphate + ADP
- GpmI, Phosphoglycerate mutase, BPG-independent (COG0696; EC 5.4.2.12): HWN40_RS00325 (WP_176963891.1, 514 aa), HWN40_RS06745 (WP_176965020.1, 457 aa)
  (2R)-2-phosphoglycerate = (2R)-3-phosphoglycerate
- ApgM, Phosphoglycerate mutase, BPG-independent, archaeal type (COG3635; EC 5.4.2.12): HWN40_RS11345 (WP_176965836.1, 400 aa)
  (2R)-2-phosphoglycerate = (2R)-3-phosphoglycerate
- Eno, Enolase (COG0148; EC 4.2.1.11): HWN40_RS02270 (WP_176964238.1, 424 aa)
  (2R)-2-phosphoglycerate = phosphoenolpyruvate + H2O
- PykF, Pyruvate kinase (COG0469; EC 2.7.1.40): HWN40_RS03255 (WP_176966256.1, 479 aa)
  pyruvate + ATP = phosphoenolpyruvate + ADP + H(+)
Not found in this genome: Glk (COG0837), Hxk (COG5026), Pgi (COG0166), PfkA (COG0205), Fba (COG0191), Fba1 (COG3588), GpmA (COG0588)

Pathway or system: Glycolysis.
